Organism: Quercus lobata
Source: MapMan bin assignment (PLAZA 5.0)

Factor (2):
- LOC115953427 (protein CIA1-like)
- LOC115954153 (protein CIA1-like)

Carrier protein (2):
QL04p055157, QL06p046060

Factor (2):
QL05p020031, QL05p020001

Factor (2):
- QL05p068327
- QL05p068818

MapMan bin: Coenzyme metabolism > iron-sulfur cluster assembly machinery > cytosolic CIA system > transfer phase
Identifier: 7.11.3.2
Parent bin: Coenzyme metabolism > iron-sulfur cluster assembly machinery > cytosolic CIA system
Child terms with annotated genes: Coenzyme metabolism > iron-sulfur cluster assembly machinery > cytosolic CIA system > transfer phase > assembly factor (CIA1) (2); Coenzyme metabolism > iron-sulfur cluster assembly machinery > cytosolic CIA system > transfer phase > carrier protein (CIA2/AE7) (2); Coenzyme metabolism > iron-sulfur cluster assembly machinery > cytosolic CIA system > transfer phase > assembly factor (MMS19) (2); Coenzyme metabolism > iron-sulfur cluster assembly machinery > cytosolic CIA system > transfer phase > assembly factor (NAR1) (2)
